Pathway: Protein export - Oxalobacter aliiformigenes
KEGG pathway oal03060
Organism: Oxalobacter aliiformigenes (Prokaryotes > Bacteria > Betaproteobacteria > Oxalobacter)
Genes are placed on KEGG's reference pathway by orthology. The organism may not use every step.
Class: Genetic Information Processing > Folding, sorting and degradation

The protein export is the active transport of proteins from the cytoplasm to the exterior of the cell, or to the periplasmic compartment in Gram-negative bacteria. The sec dependent pathway is the general protein export system that transports newly synthesized proteins into or across the cell membrane. The translocation channel is formed from a conserved trimeric membrane protein complex, called the Sec61/SecY complex. The twin-arginine translocation (Tat) pathway is another protein transport system that transports folded proteins in bacteria, archaea, and chloroplasts. Many Tat systems comprise three functionally different membrane proteins, TatA, TatB, and TatC, but TatA and TatE seem to have overlapping functions, with TatA having by far the more important role.

Genes
- secY (NB647_10400): preprotein translocase subunit SecY [K03076]
- secE (NB647_00060): preprotein translocase subunit SecE [K03073]
- secG (NB647_03165): preprotein translocase subunit SecG [K03075]
- secD (NB647_00895): protein translocase subunit SecD [K03072]
- secF (NB647_00900): protein translocase subunit SecF [K03074]
- yajC (NB647_00890): preprotein translocase subunit YajC [K03210]
- yidC (NB647_01195): membrane protein insertase YidC [K03217]
- secA (NB647_01905): preprotein translocase subunit SecA [K03070; EC 7.4.2.8]
- secB (NB647_01705): protein-export chaperone SecB [K03071]
- ffh (NB647_02460): signal recognition particle protein [K03106; EC 3.6.5.4]
- ftsY (NB647_10175): signal recognition particle-docking protein FtsY [K03110]
- NB647_07090: hypothetical protein [K03116]
- lepB (NB647_03350): signal peptidase I [K03100; EC 3.4.21.89]
- lspA (NB647_09790): signal peptidase II [K03101; EC 3.4.23.36]
